Gluconeogenesis in Sphingomonas hengshuiensis

Class: Carbohydrate biosynthesis. Proteins placed by automatic annotation (unreviewed entries).

Member: glucose-6-phosphate isomerase (EC 5.3.1.9). Genes: pgi (TS85_01980, A0A7U5BEN1)
  alpha-D-glucose 6-phosphate = beta-D-fructose 6-phosphate [RHEA:11816]
Member: triose-phosphate isomerase (EC 5.3.1.1). Genes: tpiA (TS85_09820, A0A7U4J859)
  D-glyceraldehyde 3-phosphate = dihydroxyacetone phosphate [RHEA:18585]
Member: phosphoenolpyruvate carboxykinase (ATP) (EC 4.1.1.49). Genes: pckA (TS85_06220, A0A7U5CV11)
  oxaloacetate + ATP = phosphoenolpyruvate + ADP + CO2 [RHEA:18617]
